Photosynthesis > photophosphorylation > photosystem II > photosynthetic acclimation > regulatory acetylation > lysine acetyltransferase (NSI)
Triticum turgidum, MapMan bin assignment (PLAZA 5.0)

Identifier: 1.1.1.5.2.1
Parent bin: Photosynthesis > photophosphorylation > photosystem II > photosynthetic acclimation > regulatory acetylation

Genes assigned to this bin (2):
- TRITD1Bv1G170730
- TRITD1Av1G183020
